Notch signaling pathway - Anopheles maculipalpis
KEGG pathway amap04330
Organism: Anopheles maculipalpis (Eukaryotes > Animals > Insects > Diptera)
Derived from the reference map by orthology, which does not show that the pathway is active here.
Only part of this genome's gene assignments is listed here.
Class: Environmental Information Processing > Signal transduction

[Interactions and regulation (reference wiring, genes placed by orthology)]
- 126563642 [FNG] activates and inhibits N.
- N activates dx.
- N is linked to Su(H) via Notch intracellular domain.
- Su(H) binds Bx42.
- Su(H) induces expression of Hey.
- Delta activates N.
- Ser activates and inhibits N.
- Tace activates N.
- numb inhibits N.
- The complex of aph-1 + Psn + pen-2 + Nct activates N.
- nej/Gcn5 activates Su(H).
- dsh inhibits N.
- The complex of HDAC1 + CtBP inhibits Su(H).
- The complex of HDAC1 + 126557211 [GRO] inhibits Su(H).
- The complex of HDAC1 + 126560780 [CIR] inhibits Su(H).
- Atx-1 inhibits Su(H).

[Genes]
- dsh (126557384): segment polarity protein dishevelled [K02353]
- N (126559331): Notch 1 [K02599]
- CtBP (126558096): C-terminal-binding protein isoform X1 [K04496; EC 1.1.1.428]
- 126557211: protein groucho-like isoform X1 [K04497]
- nej (126558859): histone lysine acetyltransferase CREBBP [K04498; EC 2.3.1.48]
- Psn (126557650): presenilin homolog isoform X1 [K04505; EC 3.4.23.-]
- 126563642: fringe glycosyltransferase [K05948; EC 2.4.1.222]
- Delta (126561515): delta [K06051]
- Ser (126556735): jagged-1 [K06052]
- Su(H) (126564441): recombining binding protein suppressor of hairless [K06053]
- numb (126564404): numb [K06057]
- dx (126556170): protein deltex [K06058; EC 2.3.2.27]
- Tace (126557184): ADAM 17-like protease [K06059; EC 3.4.24.86]
- Gcn5 (126559741): histone acetyltransferase KAT2A [K06062; EC 2.3.1.48]
- Bx42 (126558157): SNW domain-containing protein 1 [K06063]
- 126560780: CBF1 interacting corepressor [K06066]
- HDAC1 (126562134): histone deacetylase HDAC1 [K06067; EC 3.5.1.98]
- pen-2 (126565685): presenilin enhancer 2 [K06170]
- Nct (126557240): nicastrin [K06171]
- aph-1 (126565306): gamma-secretase subunit APH-1 [K06172]
- Hey (126562358): hairy and enhancer of split related with YRPW motif [K09091]
- Atx-1 (126562515): ataxin-1 [K23616]
